Organism: Homo sapiens
Evidence: text mining, prediction, high-throughput screens or automatic expansion of pathway diagrams; not curated as such by hand

Text-mined or predicted regulation:
1. PKD1 (Polycystin-1) acts on [this gene product] [REACH, Sparser; PMID 21680539, 22276203, 22791710, 24556840, 24565133, 24954011, 25203322, 26848698, 28056869, 28577984, 30927556, 33808323]
2. CDKN1A (Cyclin-dependent kinase inhibitor 1) acts on [this gene product] [REACH; PMID 24168186]
3. CXCL1 (Growth-regulated alpha protein) acts on [this gene product] [RLIMS-P; PMID 28423359]
4. PRKDC (DNA-dependent protein kinase catalytic subunit) acts on [this gene product] [RLIMS-P, Sparser; PMID 23449453]
5. RHOA (Transforming protein RhoA) acts on [this gene product] [REACH; PMID 22276203]
6. AR (Androgen receptor) induces transcription of [this gene product] [TFactS, DoRothEA confidence D; PMID 16541421]
7. EGR1 (Early growth response protein 1) induces transcription of [this gene product] [ARACNe-GTEx, GEREDB, PAZAR, DoRothEA confidence D; PMID 19462441]
8. FOSL1 (Fos-related antigen 1) induces transcription of [this gene product] [GEREDB; PMID 19462441]
9. Transcription factors without a cited paper, each regulates transcription of [this gene product]: CEBPA, E2F4, FOS, FOXA1, GATA3, HNF4A, MITF, PRDM14, STAT1, TFAP2C [PAZAR, DoRothEA confidence D]; CTCF [ENCODE-proximal, PAZAR, DoRothEA confidence D]; GATA2, TAL1 [HOCOMOCO, PAZAR, DoRothEA confidence C]; IRF2, RFX5, TFDP1, USF2, ZKSCAN1, ZNF740 [ReMap, DoRothEA confidence D]; RAD21 [ENCODE-proximal]
10. Phosphorylation at Ser11 by PKD1 [REACH, Sparser; PMID 21680539, 22276203, 22791710, 24556840, 24565133, 24954011, 25203322, 26848698, 28056869, 28577984, 30927556, 33808323]; RHOA [REACH; PMID 22276203]
11. Phosphorylation at Ser92 by CSNK1E [KEA; PMID 17570479]
12. Phosphorylation at Ser96 by [this gene product] [REACH; PMID 29618518]
13. Phosphorylation at Ser100 by [this gene product] [REACH; PMID 29618518]; PRKDC [RLIMS-P, Sparser; PMID 23449453]
14. Phosphorylation at Ser107 by DYRK2 [REACH; PMID 23791882]
15. Phosphorylation at Thr203 by [this gene product] [Sparser; PMID 24954011]
16. Phosphorylation at Ser246 by CDKN1A [REACH; PMID 24168186]; CXCL1 [RLIMS-P; PMID 28423359]

Target: SNAI1
Identifier: O95863
Protein name: Zinc finger protein SNAI1